A KEGG organism pathway
Organism: Mirounga leonina (Southern elephant seal) (Eukaryotes > Animals > Mammals > Carnivora)
Genes are placed on KEGG's reference pathway by orthology. The organism may not use every step.

Interactions and regulation (reference wiring, genes placed by orthology):
KIT activates PIK3CB group (PIK3CB, PIK3CA, PIK3CD, PIK3R2, PIK3R1, PIK3R3), GRB2 and STAT3/STAT5B/118024912 [STAT5A].
GRB2 activates SOS2/SOS1.
SOS2/SOS1 activates HRAS/KRAS/NRAS.
HRAS/KRAS/NRAS activates PIK3CB group and BRAF/RAF1/ARAF.
PIK3CB group is linked to AKT1/AKT3/AKT2 via Phosphatidylinositol-3,4,5-trisphosphate.
AKT1/AKT3/AKT2 activates CHUK/IKBKB/IKBKG and MTOR by phosphorylation.
AKT1/AKT3/AKT2 inhibits BAD by phosphorylation.
CHUK/IKBKB/IKBKG acts indirectly on NFKB1/RELA.
MTOR activates RPS6KB2/RPS6KB1.
MTOR inhibits EIF4EBP1.
BRAF/RAF1/ARAF activates MAP2K1/MAP2K2 by phosphorylation.
MAP2K1/MAP2K2 activates MAPK3/MAPK1 by phosphorylation.
STAT3/STAT5B/118024912 [STAT5A] induces expression of PIM1 and PIM2.
FLT3 activates PIK3CB group, GRB2 and STAT3/STAT5B/118024912 [STAT5A].
FLT3 inhibits CEBPA and SPI1.
SPI1 has lost its interaction with CD14 and ITGAM.
CEBPA has lost its interaction with PER2.
NRAS activates PIK3CB group and BRAF/RAF1/ARAF.
KRAS activates PIK3CB group and BRAF/RAF1/ARAF.
RUNX1 has lost its interaction with 118006674 [CSF1R]/118006802 [CSF1R], MPO, CSF2 and 118017097 [IL3].
RUNX1/RUNX1T1 inhibits CEBPA and SPI1.
RUNX1/RUNX1T1 induces expression of JUP.
JUP induces expression of CCND1, MYC and PPARD.
JUP binds TCF7 group (TCF7, TCF7L1, TCF7L2, LEF1).
SPI1 has lost its interaction with 118006674 [CSF1R]/118006802 [CSF1R].
RARA/PML induces expression of CCNA1 group (CCNA1, CCNA2, 118026164 [CCNA], 118026166 [CCNA], 118026996 [CCNA]), JUP, RARA/ZBTB16 and MYC.
RARA/PML inhibits SPI1.
RARA/PML represses expression of CEBPE and BCL2A1.
RARA/ZBTB16 induces expression of CCNA1 group and JUP.
RARA/ZBTB16 represses expression of DUSP6.

Genes:
PIK3CB (118004424): phosphatidylinositol 4,5-bisphosphate 3-kinase catalytic subunit beta isoform [K00922; EC 2.7.1.153]
PIK3CA (118006556): phosphatidylinositol 4,5-bisphosphate 3-kinase catalytic subunit alpha isoform [K00922; EC 2.7.1.153]
PIK3CD (118020028): phosphatidylinositol 4,5-bisphosphate 3-kinase catalytic subunit delta isoform isoform X1 [K00922; EC 2.7.1.153]
BAD (118016000): bcl2-associated agonist of cell death [K02158]
BCL2A1 (118023129): bcl-2-related protein A1 [K02162]
NFKB1 (118027047): nuclear factor NF-kappa-B p105 subunit isoform X1 [K02580]
TCF7 (118016638): transcription factor 7 isoform X1 [K02620]
PER2 (118011886): period circadian protein 2 [K02633]
PIK3R2 (118006042): phosphatidylinositol 3-kinase regulatory subunit beta [K02649]
PIK3R1 (118016863): phosphatidylinositol 3-kinase regulatory subunit alpha isoform X1 [K02649]
PIK3R3 (118019468): phosphatidylinositol 3-kinase regulatory subunit gamma [K02649]
HRAS (118016228): GTPase HRas isoform X1 [K02833]
SOS2 (118002069): son of sevenless homolog 2 isoform X1 [K03099]
SOS1 (118007794): son of sevenless homolog 1 [K03099]
GRB2 (118024273): growth factor receptor-bound protein 2 [K04364]
BRAF (118021159): serine/threonine-protein kinase B-raf isoform X1 [K04365; EC 2.7.11.1]
RAF1 (118005431): RAF proto-oncogene serine/threonine-protein kinase isoform X1 [K04366; EC 2.7.11.1]
MAP2K1 (118003336): dual specificity mitogen-activated protein kinase kinase 1 isoform X1 [K04368; EC 2.7.12.2]
MAP2K2 (118004882): dual specificity mitogen-activated protein kinase kinase 2 [K04369; EC 2.7.12.2]
MAPK3 (117999637): mitogen-activated protein kinase 3 isoform X1 [K04371; EC 2.7.11.24]
MAPK1 (117999826): mitogen-activated protein kinase 1 isoform X1 [K04371; EC 2.7.11.24]
MYC (118015212): myc proto-oncogene protein [K04377]
CD14 (118016718): monocyte differentiation antigen CD14 [K04391]
AKT1 (118002024): RAC-alpha serine/threonine-protein kinase [K04456; EC 2.7.11.1]
AKT3 (118014553): RAC-gamma serine/threonine-protein kinase isoform X1 [K04456; EC 2.7.11.1]
AKT2 (118022658): RAC-beta serine/threonine-protein kinase isoform X1 [K04456; EC 2.7.11.1]
CHUK (118024839): inhibitor of nuclear factor kappa-B kinase subunit alpha isoform X1 [K04467; EC 2.7.11.10]
TCF7L1 (118007920): transcription factor 7-like 1 isoform X1 [K04490]
TCF7L2 (118026323): transcription factor 7-like 2 isoform X1 [K04491]
LEF1 (118027079): lymphoid enhancer-binding factor 1 isoform X1 [K04492]
CCND1 (118016166): G1/S-specific cyclin-D1 [K04503]
PPARD (118001574): peroxisome proliferator-activated receptor delta isoform X1 [K04504]
RPS6KB2 (118016129): ribosomal protein S6 kinase beta-2 isoform X1 [K04688; EC 2.7.11.1]
RPS6KB1 (118024673): ribosomal protein S6 kinase beta-1 isoform X1 [K04688; EC 2.7.11.1]
STAT3 (118024910): signal transducer and activator of transcription 3 isoform X1 [K04692]
PIM1 (118000874): serine/threonine-protein kinase pim-1 isoform X1 [K04702; EC 2.7.11.1]
RELA (118016059): transcription factor p65 [K04735]
118017097: interleukin 3 [K04736]
118006674: macrophage colony-stimulating factor 1 receptor-like [K05090; EC 2.7.10.1]
118006802: macrophage colony-stimulating factor 1 receptor [K05090; EC 2.7.10.1]
KIT (118010521): mast/stem cell growth factor receptor Kit isoform X1 [K05091; EC 2.7.10.1]
FLT3 (118009555): receptor-type tyrosine-protein kinase FLT3 [K05092; EC 2.7.10.1]
CSF2 (118017173): granulocyte-macrophage colony-stimulating factor [K05427]
ITGAM (117999558): integrin alpha-M isoform X1 [K06461]
CCNA1 (118009187): cyclin-A1 [K06627]
CCNA2 (118022359): cyclin-A2 isoform X1 [K06627]
118026164: cyclin-A2 isoform X1 [K06627]
118026166: cyclin-A2 isoform X1 [K06627]
118026996: LOW QUALITY PROTEIN: cyclin-A1-like [K06627]
MTOR (118020008): serine/threonine-protein kinase mTOR isoform X1 [K07203; EC 2.7.11.1]
EIF4EBP1 (118009966): eukaryotic translation initiation factor 4E-binding protein 1 [K07205]
IKBKB (118009921): inhibitor of nuclear factor kappa-B kinase subunit beta isoform X1 [K07209; EC 2.7.11.10]
IKBKG (118014480): NF-kappa-B essential modulator isoform X1 [K07210]
KRAS (118025572): GTPase KRas isoform X1 [K07827]
NRAS (118000495): GTPase NRas [K07828]
RUNX1 (118018850): runt-related transcription factor 1 [K08367]
RARA (118024863): retinoic acid receptor alpha isoform X1 [K08527]
PIM2 (118010207): serine/threonine-protein kinase pim-2 isoform X1 [K08806; EC 2.7.11.1]
ARAF (118009801): serine/threonine-protein kinase A-Raf [K08845; EC 2.7.11.1]
CEBPA (118022727): CCAAT/enhancer-binding protein alpha [K09055]
SPI1 (118015833): transcription factor PU.1 isoform X1 [K09438]
CEBPE (118003043): CCAAT/enhancer-binding protein epsilon [K10051]
RUNX1T1 (118015010): CBFA2/RNUX1 translocation partner 1 [K10053]
PML (118003638): protein PML isoform X1 [K10054; EC 2.3.2.-]
ZBTB16 (118013249): zinc finger and BTB domain-containing protein 16 [K10055]
JUP (118024887): junction plakoglobin [K10056]
MPO (118025032): myeloperoxidase [K10789; EC 1.11.2.2]
118024912: signal transducer and activator of transcription 5A [K11223]
STAT5B (118024913): signal transducer and activator of transcription 5B isoform X1 [K11224]
DUSP6 (117998910): dual specificity protein phosphatase 6 isoform X1 [K21946; EC 3.1.3.16, 3.1.3.48]

The pathway described above: Acute myeloid leukemia - Mirounga leonina (Southern elephant seal)
KEGG pathway mlx05221
Class: Human Diseases > Cancer: specific types
